Organism: Parapedobacter koreensis. Proteins placed by automatic annotation (unreviewed entries).

Member: glucuronate isomerase (EC 5.3.1.12). Genes: uxaC (SAMN05421740_102546, A0A1H7JG93), uxaC (SAMN05421740_105239, A0A1H7Q8R9)
  D-glucuronate = D-fructuronate [RHEA:13049]
  aldehydo-D-galacturonate = keto-D-tagaturonate [RHEA:27702]
Member: mannonate dehydratase (EC 4.2.1.8). Genes: uxuA (SAMN05421740_105238, A0A1H7Q8P2), SAMN05421740_108203 (A0A1H7SBZ5)
  D-mannonate = 2-dehydro-3-deoxy-D-gluconate + H2O [RHEA:20097]

Pathway: pentose and glucuronate interconversion (carbohydrate metabolism) in Parapedobacter koreensis.
